Tetrahydromonapterin Biosynthesis (SMP0471047, PW491481)

Organism: Alistipes indistinctus YIT 12060
Category: Metabolite Pathway / Metabolic
Propagated by homology from SMP0002057

Proteins
GTP cyclohydrolase 1

Genes in the diagram
folE, HMPREF9450_00280, HMPREF9450_01252

Compounds and other labels in the diagram
7,8-dihydroneopterin 3'-triphosphate; Dihydromethysticin; Dihydromonapterin-triphosphate; Formic acid; Guanosine triphosphate; Hydrogen Ion; NADP; NADPH; Phosphate; Protein; Tetrahydromonapterin; Water

Description
This pathway demonstrates the biosynthesis of tetrahydromonapterin in E.coli. However, it is still unclear about biological role of tetrahydromonapterin. GTP cyclohydrolase 1 generates formic acid and 7,8-dihydroneopterin 3'-triphosphate with cofactor GTP and water. 7,8-dihydroneopterin 3'-triphosphate is converted to dihydromonapterin-triphosphate by d-erythro-7,8-dihydroneopterin triphosphate epimerase (folX). Later, dihydromonapterin-triphosphate is hydroxylated to dihydromethysticin, and eventually form tetrahydromonapterin via dihydromonapterin reductase (folM) with cofactor NADPH.